Organism: Triticum turgidum
Source: MapMan bin assignment (PLAZA 5.0)

Prospindle assembly factor (2):
TRITD2Av1G095370, TRITD2Bv1G096090

Centromere assembly maintenance (17):
TRITD6Av1G212000, TRITD5Bv1G234450, TRITD2Av1G161700, TRITD2Bv1G136300, TRITD5Av1G235200, TRITD6Bv1G207940, TRITD5Av1G155080, TRITD1Bv1G172800, TRITD1Bv1G172700, TRITD5Bv1G204190, TRITD2Av1G206600, TRITD1Bv1G176610, TRITD1Av1G187750, TRITD2Av1G161740, TRITD2Bv1G170360, TRITD1Av1G184440, TRITD2Bv1G136340

Kinetochore proteins (20):
TRITD1Bv1G006930, TRITD6Bv1G133300, TRITD3Bv1G131110, TRITD5Bv1G233600, TRITD2Av1G191290, TRITD3Bv1G279860, TRITD5Bv1G235070, TRITD7Av1G266370, TRITD2Bv1G157400, TRITD6Bv1G050170, TRITD6Av1G027170, TRITD3Av1G147630, TRITD1Av1G005590, TRITD6Av1G037150, TRITD7Bv1G218740, TRITD5Av1G235650, TRITD3Av1G284420, TRITD6Av1G145600, TRITD6Bv1G040650, TRITD5Av1G233930

Microtubule destabilizing motor protein (6):
TRITD3Av1G150230, TRITD3Av1G104380, TRITD3Bv1G102610, TRITD3Bv1G133110, TRITD1Av1G038700, TRITD1Bv1G051340

MapMan bin: Cell cycle organisation > mitosis and meiosis > chromosome segregation
Identifier: 13.3.2
Parent bin: Cell cycle organisation > mitosis and meiosis
Child terms with annotated genes: Cell cycle organisation > mitosis and meiosis > chromosome segregation > prospindle assembly factor (TPX2) (2); Cell cycle organisation > mitosis and meiosis > chromosome segregation > centromere assembly and maintenance (17); Cell cycle organisation > mitosis and meiosis > chromosome segregation > kinetochore proteins (20); Cell cycle organisation > mitosis and meiosis > chromosome segregation > microtubule destabilizing motor protein (Kinesin-13) (6)
